A KEGG organism pathway
Organism: Pseudomonas simiae PCL1751 (Prokaryotes > Bacteria > other Gammaproteobacteria > Pseudomonas)
Derived from the reference map by orthology, which does not show that the pathway is active here.

Interactions and regulation (reference wiring, genes placed by orthology):
- iscS/PF1751_v1c18710 [iscS] activates rhdA/PF1751_v1c52040 [TST].
- moaD binds PF1751_v1c07090 [moeB]/PF1751_v1c41320 [moeZR].
- moaD activates moaE.
- iscS/PF1751_v1c18710 [iscS] activates PF1751_v1c07090 [moeB]/PF1751_v1c41320 [moeZR].
- tusB activates tusC.
- tusD activates tusC and tusE.
- tusE activates trmU by binding.
- iscS/PF1751_v1c18710 [iscS] activates thiI.

Genes:
- trmU (PF1751_v1c32280): tRNA (5-methyl aminomethyl-2-thiouridylate)-methyltransferase [K00566; EC 2.8.1.13]
- rhdA (PF1751_v1c04750): thiosulfate sulfurtransferase [K01011; EC 2.8.1.1, 2.8.1.2]
- PF1751_v1c52040: 3-mercaptopyruvate sulfurtransferase [K01011; EC 2.8.1.1, 2.8.1.2]
- thiI (PF1751_v1c03220): thiamine biosynthesis protein [K03151; EC 2.8.1.4]
- thiS (PF1751_v1c51930): sulfur carrier protein [K03154]
- moaE (PF1751_v1c09550): molybdopterin converting factor subunit 2 [K03635; EC 2.8.1.12]
- moaD (PF1751_v1c09540): sulfur-carrier protein [K03636]
- moaC (PF1751_v1c09530): molybdenum cofactor biosynthesis protein C [K03637; EC 4.6.1.17]
- moaB (PF1751_v1c17210): molybdenum cofactor biosynthesis protein B [K03638; EC 2.7.7.75]
- moaB (PF1751_v1c30750): molybdenum cofactor biosynthesis protein B [K03638; EC 2.7.7.75]
- moaA (PF1751_v1c30610): molybdenum cofactor biosynthesis protein A [K03639; EC 4.1.99.22]
- moaA (PF1751_v1c42040): molybdenum cofactor biosynthesis protein A [K03639; EC 4.1.99.22]
- PF1751_v1c18710: hypothetical protein [K04487; EC 2.8.1.7]
- iscS (PF1751_v1c45530): cysteine desulfurase IscS [K04487; EC 2.8.1.7]
- tusD (PF1751_v1c32070): tRNA 2-thiouridine synthesizing protein D [K07235; EC 2.8.1.-]
- tusC (PF1751_v1c32080): tRNA 2-thiouridine synthesizing protein C [K07236]
- tusB (PF1751_v1c32090): tRNA 2-thiouridine synthesizing protein B [K07237]
- tusE (PF1751_v1c32100): tRNA 2-thiouridine synthesizing protein E [K11179; EC 2.8.1.-]
- PF1751_v1c07090: ThiF/MoeB domain protein [K21029; EC 2.7.7.80]
- PF1751_v1c41320: sulfurylase [K21147; EC 2.7.7.80, 2.7.7.-, 2.8.1.11, 2.8.1.-]

This pathway is Sulfur relay system - Pseudomonas simiae PCL1751.
KEGG pathway pfw04122
Class: Genetic Information Processing > Folding, sorting and degradation
